Hyaluronan biosynthesis in Thryothorus ludovicianus

Class: Glycan biosynthesis. Proteins placed by automatic annotation (unreviewed entries).

Member: hyaluronan synthase (EC 2.4.1.212). Genes: Has2 (THRLUD_R05540, A0A7K7Y2I6)
  N-acetyl-beta-D-glucosaminyl-(1->4)-[hyaluronan](n) + UDP-alpha-D-glucuronate = [hyaluronan](n+1) + UDP + H(+) [RHEA:12528]
  [hyaluronan](n) + UDP-N-acetyl-alpha-D-glucosamine = N-acetyl-beta-D-glucosaminyl-(1->4)-[hyaluronan](n) + UDP + H(+) [RHEA:20465]
